Tetrahydrofolate biosynthesis in Tuber aestivum

Class: Cofactor biosynthesis. Proteins placed by automatic annotation (unreviewed entries).

Sub-pathway: 4-aminobenzoate from chorismate
Step 1 of 2: aminodeoxychorismate synthase (EC 2.6.1.85). Genes: GSTUAT00006593001 (A0A292PRR8)
  chorismate + L-glutamine = 4-amino-4-deoxychorismate + L-glutamate [RHEA:11672]

Sub-pathway: 7,8-dihydrofolate from 2-amino-4-hydroxy-6-hydroxymethyl-7,8-dihydropteridine diphosphate and 4-aminobenzoate
Step 1 of 2: dihydropteroate synthase (EC 2.5.1.15); 2-amino-4-hydroxy-6-hydroxymethyldihydropteridine diphosphokinase (EC 2.7.6.3); dihydroneopterin aldolase (EC 4.1.2.25). Genes: GSTUAT00002578001 (A0A292Q0J9)
  (7,8-dihydropterin-6-yl)methyl diphosphate + 4-aminobenzoate = 7,8-dihydropteroate + diphosphate [RHEA:19949]
  6-hydroxymethyl-7,8-dihydropterin + ATP = (7,8-dihydropterin-6-yl)methyl diphosphate + AMP + H(+) [RHEA:11412]
  7,8-dihydroneopterin = 6-hydroxymethyl-7,8-dihydropterin + glycolaldehyde [RHEA:10540]
